Photosynthesis > calvin cycle > ribulose-1,5-bisphosphat carboxylase/oxygenase (RuBisCo) activity > RuBisCo assembly > assembly factor (RAF1)
Lactuca sativa, MapMan bin assignment (PLAZA 5.0)

Identifier: 1.2.1.2.5
Parent bin: Photosynthesis > calvin cycle > ribulose-1,5-bisphosphat carboxylase/oxygenase (RuBisCo) activity > RuBisCo assembly

Genes assigned to this bin (1):
- Lsat_1_v5_gn_2_107721
